Organism: Setaria viridis
Source: MapMan bin assignment (PLAZA 5.0)

Genes assigned to this bin (2):
- LOC117848860 (small ribosomal subunit protein RACK1z)
- LOC117857967 (small ribosomal subunit protein RACK1z)

MapMan bin: Protein biosynthesis > ribosome biogenesis > small ribosomal subunit (SSU) > SSU proteome > associated component RACK1
Identifier: 17.1.3.1.33
Parent bin: Protein biosynthesis > ribosome biogenesis > small ribosomal subunit (SSU) > SSU proteome
